RNA biosynthesis > RNA polymerase II-dependent transcription > transcription co-activation > TFIId complex > component HAF/TAF1
Cucumis sativus L., MapMan bin assignment (PLAZA 5.0)

Identifier: 15.3.4.2.2
Parent bin: RNA biosynthesis > RNA polymerase II-dependent transcription > transcription co-activation > TFIId complex

Genes assigned to this bin (1):
- CsaV3_7G026510
